Fatty acid beta-oxidation in Xylaria multiplex

Class: Lipid metabolism. Proteins placed by automatic annotation (unreviewed entries).

Member: enoyl-CoA hydratase 2 (EC 4.2.1.119); (3R)-hydroxyacyl-CoA dehydrogenase (EC 1.1.1.n12). Genes: GQX73_g1937 (A0A7C8IZT4)
  a (3R)-3-hydroxyacyl-CoA = a (2E)-enoyl-CoA + H2O [RHEA:26526]
  a (3R)-3-hydroxyacyl-CoA + NAD(+) = a 3-oxoacyl-CoA + NADH + H(+) [RHEA:32711]
Other members. Genes: GQX73_g10214 (A0A7C8MFN2)
